Organism: Streptomyces violaceusniger Tu 4113. Proteins placed by automatic annotation (unreviewed entries).

Other members. Genes: Strvi_0693 (G2P009)

Pathway: acetoin degradation (ketone degradation) in Streptomyces violaceusniger Tu 4113.
